# Autophagy - other - Pezoporus occidentalis (night parrot)
KEGG pathway pocc04136
Organism: Pezoporus occidentalis (night parrot) (Eukaryotes > Animals > Birds > Psittaciformes)
Derived from the reference map by orthology, which does not show that the pathway is active here.
Only part of this genome's gene assignments is listed here.
Class: Cellular Processes > Transport and catabolism

[Interactions and regulation (reference wiring, genes placed by orthology)]
- MTOR binds MLST8.
- The complex of MTOR + MLST8 inhibits the complex of ULK2 + ATG13 + ATG101 by phosphorylation.
- The complex of MTOR + MLST8 activates IGBP1.
- IGBP1 activates PPP2CB/PPP2CA.
- PPP2CB/PPP2CA inhibits the complex of ULK2 + ATG13 + ATG101 by dephosphorylation.
- ULK2 activates ATG13.
- ATG13 binds ATG101.
- PIK3C3 activates 1-Phosphatidyl-D-myo-inositol by phosphorylation.
- ATG16L1 binds ATG5.
- The complex of ATG16L1 + ATG5 indirectly activates GABARAPL2/GABARAPL1.
- The complex of ATG16L1 + ATG5 activates ATG3.
- ATG3 activates GABARAPL2/GABARAPL1.
- ATG4A/ATG4B/ATG4C activates GABARAPL2/GABARAPL1.
- ATG4A/ATG4B/ATG4C inhibits the complex of GABARAPL2/GABARAPL1 + Phosphatidylethanolamine.
- ATG7 activates GABARAPL2/GABARAPL1.

[Genes]
- PIK3C3 (134160930): phosphatidylinositol 3-kinase [K00914; EC 2.7.1.137]
- PPP2CB (134168191): serine/threonine-protein phosphatase 2A catalytic subunit [K04382; EC 3.1.3.16]
- PPP2CA (134173746): serine/threonine-protein phosphatase 2A catalytic subunit [K04382; EC 3.1.3.16]
- MTOR (134156626): serine/threonine-protein kinase mTOR [K07203; EC 2.7.11.1]
- MLST8 (134161711): target of rapamycin complex subunit LST8 [K08266]
- ULK2 (134166139): serine/threonine-protein kinase ULK2 [K08269; EC 2.7.11.1]
- ATG13 (134172598): autophagy-related protein 13 [K08331]
- PIK3R4 (134162901): phosphoinositide-3-kinase, regulatory subunit 4 [K08333; EC 2.7.11.1]
- BECN1 (134168784): beclin [K08334]
- ATG7 (134164466): ubiquitin-like modifier-activating enzyme ATG7 [K08337]
- ATG5 (134166775): autophagy-related protein 5 [K08339]
- GABARAPL2 (134160751): GABA(A) receptor-associated protein [K08341]
- GABARAPL1 (134161325): GABA(A) receptor-associated protein [K08341]
- ATG4A (134157943): cysteine protease ATG4 [K08342; EC 3.4.22.-]
- ATG4B (134159808): cysteine protease ATG4 [K08342; EC 3.4.22.-]
- ATG4C (134163033): cysteine protease ATG4 [K08342; EC 3.4.22.-]
- ATG3 (134164077): ubiquitin-like-conjugating enzyme ATG3 [K08343]
- IGBP1 (134174751): immunoglobulin-binding protein 1 [K17606]
- ATG16L1 (134157501): autophagy-related protein 16-1 [K17890]
- ATG2B (134164287): autophagy-related protein 2 [K17906]
- ATG9B (134163362): autophagy-related protein 9 [K17907]
- ATG9A (134167589): autophagy-related protein 9 [K17907]
- WIPI1 (134160510): autophagy-related protein 18 [K17908]
- WIPI2 (134161039): autophagy-related protein 18 [K17908]
- ATG101 (134169797): autophagy-related protein 101 [K19730]
